Organism: Enterobacillus tribolii. Proteins placed by automatic annotation (unreviewed entries).

Member. Genes: mpaA (C8D90_101416, A0A370R3H8)
  L-alanyl-gamma-D-glutamyl-meso-2,6-diaminopimelate + H2O = L-alanyl-D-glutamate + meso-2,6-diaminopimelate [RHEA:28398]

Pathway: peptidoglycan degradation (cell wall degradation) in Enterobacillus tribolii.
